Organism: Aquaspirillum LM1, genome GCF_002002905.1 (Betaproteobacteria); 11 of 11 orthologous groups of one pathway present.

- IlvA, Threonine deaminase (COG1171; EC 4.3.1.19): BXU06_RS08615 (WP_077298680.1, 510 aa)
- IlvB, Acetolactate synthase large subunit (COG0028; EC 2.2.1.6): BXU06_RS05380 (WP_077297537.1, 567 aa), BXU06_RS14505 (WP_077301147.1, 586 aa)
- IlvH, Acetolactate synthase small subunit (COG0440; EC 2.2.1.6): BXU06_RS05385 (WP_077297539.1, 96 aa), BXU06_RS14500 (WP_077301144.1, 163 aa)
- IlvC, Ketol-acid reductoisomerase (COG0059; EC 1.1.1.86): BXU06_RS14495 (WP_077301141.1, 338 aa)
- IlvD, Dihydroxyacid dehydratase (COG0129; EC 4.2.1.9): BXU06_RS06990 (WP_077298115.1, 618 aa)
- LeuA, Isopropylmalate synthase (COG0119; EC 2.3.3.13): BXU06_RS08025 (WP_077298482.1, 555 aa), BXU06_RS08030 (WP_077298484.1, 554 aa), BXU06_RS09245 (WP_171982175.1, 305 aa), BXU06_RS11960 (WP_077299833.1, 381 aa), BXU06_RS14550 (WP_077301168.1, 596 aa), BXU06_RS16155 (WP_077301987.1, 343 aa), BXU06_RS16780 (WP_077302322.1, 343 aa), BXU06_RS16960 (WP_077302420.1, 343 aa)
- LeuC, 3-isopropylmalate dehydratase large subunit (COG0065; EC 4.2.1.33): BXU06_RS05190 (WP_077297470.1, 468 aa)
- LeuD, 3-isopropylmalate dehydratase small subunit (COG0066; EC 4.2.1.33): BXU06_RS05195 (WP_077297472.1, 212 aa)
- IlvE, Branched-chain amino acid aminotransferase (COG0115; EC 2.6.1.42): BXU06_RS02090 (WP_077296358.1, 270 aa), BXU06_RS05515 (WP_077297591.1, 307 aa)
- AspB, Alanine aminotransferase (COG0436; EC 2.6.1.2): BXU06_RS00810 (WP_077296062.1, 396 aa), BXU06_RS04340 (WP_077297171.1, 385 aa), BXU06_RS08250 (WP_077298559.1, 409 aa)
- TyrB, Aromatic amino acid transferase (COG1448; EC 2.6.1.57): BXU06_RS16445 (WP_077302136.1, 398 aa)

Pathway or system: Isoleucine, leucine, valine biosynthesis.
